Organism: Peptoniphilus faecalis. Proteins placed by automatic annotation (unreviewed entries).

Sub-pathway: D-alanine from L-alanine
Step 1 of 1: alanine racemase (EC 5.1.1.1). Genes: alr (HKO22_00205, A0A848RFD1)
  L-alanine = D-alanine [RHEA:20249]

Pathway: D-alanine biosynthesis (amino-acid biosynthesis) in Peptoniphilus faecalis.
